Hydrogen sulfide biosynthesis in Lysobacter antibioticus

Class: Sulfur metabolism. Proteins placed by automatic annotation (unreviewed entries).

Sub-pathway: sulfite from sulfate
Step 1 of 3: sulfate adenylyltransferase (EC 2.7.7.4). Genes: cysD (LA76x_1603, A0A0S2F888)
  sulfate + ATP + H(+) = adenosine 5'-phosphosulfate + diphosphate [RHEA:18133]
Step 1 of 3: sulfate adenylyltransferase (EC 2.7.7.4); adenylyl-sulfate kinase (EC 2.7.1.25). Genes: C (LA76x_1604, A0A0S2F890)
  sulfate + ATP + H(+) = adenosine 5'-phosphosulfate + diphosphate [RHEA:18133]
  adenosine 5'-phosphosulfate + ATP = 3'-phosphoadenylyl sulfate + ADP + H(+) [RHEA:24152]
Step 3 of 3: phosphoadenylyl-sulfate reductase (thioredoxin) (EC 1.8.4.8). Genes: cysH (LA76x_1599, A0A0S2F8A2)
  [thioredoxin]-disulfide + sulfite + adenosine 3',5'-bisphosphate + 2 H(+) = [thioredoxin]-dithiol + 3'-phosphoadenylyl sulfate [RHEA:11724]

Sub-pathway: hydrogen sulfide from sulfite (NADPH route)
Step 1 of 1: assimilatory sulfite reductase (NADPH) (EC 1.8.1.2). Genes: cysI (LA76x_1600, A0A0S2F876)
  hydrogen sulfide + 3 NADP(+) + 3 H2O = sulfite + 3 NADPH + 4 H(+) [RHEA:13801]
